Protein homeostasis > proteolysis > serine-type peptidase activities > S8-class protease (subtilisin) families > protease (SBT3)
Oropetium thomaeum, MapMan bin assignment (PLAZA 5.0)

Identifier: 19.4.2.1.3
Parent bin: Protein homeostasis > proteolysis > serine-type peptidase activities > S8-class protease (subtilisin) families

Genes assigned to this bin (1):
- Ot_Chr4_gn35266
